Propanoate degradation in Leucothrix arctica

Class: Organic acid metabolism. Proteins placed by automatic annotation (unreviewed entries).

Member: methylisocitrate lyase (EC 4.1.3.30). Genes: prpB (DKT75_17865, A0A317C5V1)
  (2S,3R)-3-hydroxybutane-1,2,3-tricarboxylate = pyruvate + succinate [RHEA:16809]
